A KEGG organism pathway
Organism: Dactylosporangium vinaceum NRRL B-16297 (Prokaryotes > Bacteria > Actinomycetota > Dactylosporangium)
Genes are placed on KEGG's reference pathway by orthology. The organism may not use every step.

Reactions:
  trans,trans-Farnesyl diphosphate => (1E,4S,5E,7R)-Germacra-1(10),5-dien-11-ol. trans,trans-Farnesyl diphosphate + H2O <=> (1E,4S,5E,7R)-Germacra-1(10),5-dien-11-ol + Diphosphate (R07647, EC 4.2.3.22). Catalysed by germacradienol/geosmin synthase: Dvina_35855.
  (1E,4S,5E,7R)-Germacra-1(10),5-dien-11-ol => Geosmin. (1E,4S,5E,7R)-Germacra-1(10),5-dien-11-ol + H2O <=> Geosmin + Acetone (R09487, EC 4.1.99.16). Catalysed by germacradienol/geosmin synthase: Dvina_35855.
  trans,trans-Farnesyl diphosphate => (-)-Germacrene D. trans,trans-Farnesyl diphosphate <=> (-)-Germacrene D + Diphosphate (R07648, EC 4.2.3.75). Catalysed by germacradienol/geosmin synthase: Dvina_35855.

This pathway is Sesquiterpenoid and triterpenoid biosynthesis - Dactylosporangium vinaceum NRRL B-16297.
KEGG pathway dvc00909
Class: Metabolism > Metabolism of terpenoids and polyketides
